S-adenosylmethioninamine biosynthesis in Cohnella phaseoli

Class: Amine and polyamine biosynthesis. Proteins placed by automatic annotation (unreviewed entries).

Sub-pathway: S-adenosylmethioninamine from S-adenosyl-L-methionine
Step 1 of 1: adenosylmethionine decarboxylase (EC 4.1.1.50). Genes: speH (DFP98_102233, A0A3D9KMF0)
  S-adenosyl-L-methionine + H(+) = S-adenosyl 3-(methylsulfanyl)propylamine + CO2 [RHEA:15981]
